A KEGG organism pathway
Organism: Paraclostridium bifermentans (Prokaryotes > Bacteria > Clostridia > Paraclostridium)
Derived from the reference map by orthology, which does not show that the pathway is active here.

## Reaction sequence 1
1) L-Arginine => Agmatine. L-Arginine <=> Agmatine + CO2 (R00566, EC 4.1.1.19). Catalysed by arginine decarboxylase: KXZ80_00890, KXZ80_04585.
2) Agmatine => Putrescine. Agmatine + H2O <=> Putrescine + Urea (R01157, EC 3.5.3.11). Catalysed by agmatinase: speB (KXZ80_04600).
3) New starting compound: S-Adenosyl-L-methionine => S-Adenosylmethioninamine. S-Adenosyl-L-methionine + H+ <=> S-Adenosylmethioninamine + CO2 (R00178, EC 4.1.1.50). Catalysed by S-adenosylmethionine decarboxylase: speD (KXZ80_04590).
4) S-Adenosylmethioninamine + Putrescine => Spermidine. S-Adenosylmethioninamine + Putrescine <=> 5'-Methylthioadenosine + Spermidine (R01920, EC 2.5.1.16). Catalysed by spermidine synthase: speE (KXZ80_04595).

## Further reactions
  N4-Acetylaminobutanal => 4-Acetamidobutanoate. N4-Acetylaminobutanal + NAD+ + H2O <=> 4-Acetamidobutanoate + NADH + H+ (R05050, EC 1.2.1.3). Catalysed by aldehyde dehydrogenase (NAD+): KXZ80_04545.
  (S)-1-Pyrroline-5-carboxylate <=> L-Proline. L-Proline + NADP+ <=> (S)-1-Pyrroline-5-carboxylate + NADPH + H+ (R01251, EC 1.5.1.2). Catalysed by pyrroline-5-carboxylate reductase: proC (KXZ80_09525), proC (KXZ80_10200).
  (S)-1-Pyrroline-5-carboxylate <=> L-Proline. L-Proline + NAD+ <=> (S)-1-Pyrroline-5-carboxylate + NADH + H+ (R01248, EC 1.5.1.2). Catalysed by pyrroline-5-carboxylate reductase: proC.
  L-Arginine => L-Ornithine. L-Arginine + H2O <=> L-Ornithine + Urea (R00551, EC 3.5.3.1). Catalysed by arginase: rocF (KXZ80_03065).
  4-Guanidinobutanamide => 4-Guanidinobutanoate. 4-Guanidinobutanamide + H2O <=> 4-Guanidinobutanoate + Ammonia (R03180, EC 3.5.1.4). Catalysed by amidase: KXZ80_15925, KXZ80_17400.
  4-Aminobutyraldehyde => 4-Aminobutanoate. 4-Aminobutyraldehyde + NADP+ + H2O <=> 4-Aminobutanoate + NADPH + H+ (R01986, EC 1.2.1.3). Catalysed by aldehyde dehydrogenase (NAD+): KXZ80_04545.
  4-Aminobutyraldehyde => 4-Aminobutanoate. 4-Aminobutyraldehyde + NAD+ + H2O <=> 4-Aminobutanoate + NADH + H+ (R02549, EC 1.2.1.3). Catalysed by aldehyde dehydrogenase (NAD+): KXZ80_04545.
  Putrescine => N-Acetylputrescine. Acetyl-CoA + Putrescine <=> CoA + N-Acetylputrescine (R01154, EC 2.3.1.57). Catalysed by diamine N-acetyltransferase: KXZ80_02185.
  Creatinine <=> Creatine. Creatinine + H2O <=> Creatine (R01884, EC 3.5.2.10). Catalysed by creatinine amidohydrolase: KXZ80_09685.
  L-1-Pyrroline-3-hydroxy-5-carboxylate => Hydroxyproline. Hydroxyproline + NAD+ <=> L-1-Pyrroline-3-hydroxy-5-carboxylate + NADH + H+ (R03291, EC 1.5.1.2). Catalysed by pyrroline-5-carboxylate reductase: proC.
  Hydroxyproline => (S)-1-Pyrroline-5-carboxylate. Hydroxyproline <=> (S)-1-Pyrroline-5-carboxylate + H2O (R11819, EC 4.2.1.172). Catalysed by trans-4-hydroxy-L-proline dehydratase: KXZ80_10205.
  L-1-Pyrroline-3-hydroxy-5-carboxylate => Hydroxyproline. Hydroxyproline + NADP+ <=> L-1-Pyrroline-3-hydroxy-5-carboxylate + NADPH + H+ (R03293, EC 1.5.1.2). Catalysed by pyrroline-5-carboxylate reductase: proC.
  L-erythro-4-Hydroxyglutamate => (4R)-4-Hydroxy-2-oxoglutarate. L-erythro-4-Hydroxyglutamate + 2-Oxoglutarate <=> (4R)-4-Hydroxy-2-oxoglutarate + L-Glutamate (R05052, EC 2.6.1.1). Catalysed by aspartate aminotransferase: KXZ80_11590, KXZ80_00800, KXZ80_00925, KXZ80_08775.
  L-Proline <=> D-Proline (R01255, EC 5.1.1.4). Catalysed by proline racemase: KXZ80_01780.
  D-Proline => 5-Aminopentanoate. 5-Aminopentanoate <=> D-Proline (R02825, EC 1.21.4.1). Catalysed by D-proline reductase (dithiol) PrdA: prdA (KXZ80_01755); D-proline reductase (dithiol) PrdB: prdB (KXZ80_01765).
  L-Ornithine <=> L-Proline. L-Ornithine <=> L-Proline + Ammonia (R00671, EC 4.3.1.12). Catalysed by ornithine cyclodeaminase: KXZ80_08170.
  Peptide => L-Proline. Peptide + H2O <=> L-Proline + Peptide (R00135, EC 3.4.11.5). Catalysed by proline iminopeptidase: KXZ80_07945, KXZ80_09540.

## Compounds on the reference map, across all species
Peptide; S-Adenosyl-L-methionine; Pyruvate; L-Glutamate; Glyoxylate; L-Arginine; L-Ornithine; Urea; Putrescine; L-Proline; Agmatine; Sarcosine; p-Coumaroyl-CoA; Creatine; Spermidine; 4-Aminobutanoate; Feruloyl-CoA; 5-Aminopentanoate; N-Carbamoylputrescine; L-Aspartate 4-semialdehyde; Nitric oxide; 4-Aminobutyraldehyde; Guanidinoacetate; Spermine; D-Proline; Creatinine; Homocarnosine; 1,3-Diaminopropane; 4-Guanidinobutanoate; N-Carbamoylsarcosine; 5-Amino-2-oxopentanoic acid; S-Adenosylmethioninamine; Hydroxyproline; L-Glutamate 5-semialdehyde; N-Acetyl-L-glutamate 5-semialdehyde; Nopaline; Phosphocreatine; N-Methylhydantoin; 4-Guanidinobutanal; N-Acetylputrescine; 4-Acetamidobutanoate; 4-Guanidinobutanamide; Phosphoguanidinoacetate; L-Glutamyl 5-phosphate; N2-Succinyl-L-arginine; Norspermidine; N2-Succinyl-L-ornithine; 1-Pyrroline-2-carboxylate; 5-Guanidino-2-oxopentanoate; (S)-1-Pyrroline-5-carboxylate; Octopine; L-1-Pyrroline-3-hydroxy-5-carboxylate; trans-3-Hydroxy-L-proline; N-Succinyl-L-glutamate; N-Succinyl-L-glutamate 5-semialdehyde; N(omega)-Hydroxyarginine; N4-Acetylaminobutanal; L-4-Hydroxyglutamate semialdehyde; L-Arginine phosphate; (4R)-4-Hydroxy-2-oxoglutarate; L-erythro-4-Hydroxyglutamate; Feruloylputrescine; gamma-L-Glutamylputrescine; gamma-Glutamyl-gamma-aminobutyraldehyde; 4-(L-gamma-Glutamylamino)butanoate; Carboxyspermidine; Carboxynorspermidine; p-Coumaroylputrescine; cis-3-Hydroxy-L-proline

Name of this pathway: Arginine and proline metabolism - Paraclostridium bifermentans
KEGG pathway pbif00330
Class: Metabolism > Amino acid metabolism

## Modules complete in this genome
  Polyamine biosynthesis, arginine => agmatine => putrescine => spermidine (M00133)

## Related pathways
  Citrate cycle (TCA cycle); Arginine biosynthesis; Alanine, aspartate and glutamate metabolism; Glycine, serine and threonine metabolism; Cysteine and methionine metabolism; Lysine degradation; beta-Alanine metabolism; D-Amino acid metabolism; Glutathione metabolism; Glyoxylate and dicarboxylate metabolism; Butanoate metabolism; Pantothenate and CoA biosynthesis
